Organism: Anthoceros agrestis
Source: MapMan bin assignment (PLAZA 5.0)

Genes assigned to this bin (1):
- AagrBONN_evm.TU.Sc2ySwM_117.1932

MapMan bin: Lipid metabolism > phytosterol biosynthesis > phytosterol esterification > acyl-CoA:cholesterol acyltransferase
Identifier: 5.5.4.2
Parent bin: Lipid metabolism > phytosterol biosynthesis > phytosterol esterification
